A KEGG organism pathway
Organism: Pseudomonas fragi (Prokaryotes > Bacteria > other Gammaproteobacteria > Pseudomonas)
The steps and any description are KEGG's general ones. This genome's genes are matched to them by orthology.
Only part of this genome's gene assignments is listed here.

[Reaction sequence 1]
(1) Palmitoyl-CoA => trans-Hexadec-2-enoyl-CoA. Palmitoyl-CoA + FAD <=> trans-Hexadec-2-enoyl-CoA + FADH2 (R01279, EC 1.3.8.7, 1.3.99.-). Catalysed by acyl-CoA dehydrogenase: AV641_16155; acyl-CoA dehydrogenase: fadE (AV641_06485).
(2) trans-Hexadec-2-enoyl-CoA <=> (S)-3-Hydroxyhexadecanoyl-CoA. (S)-3-Hydroxyhexadecanoyl-CoA <=> trans-Hexadec-2-enoyl-CoA + H2O (R04738, EC 4.2.1.17). Catalysed by enoyl-CoA hydratase: AV641_09700, AV641_10595, AV641_14295; 3-hydroxyacyl-CoA dehydrogenase / enoyl-CoA hydratase / 3-hydroxybutyryl-CoA epimerase / enoyl-CoA isomerase: fadB (AV641_07030).
(3) (S)-3-Hydroxyhexadecanoyl-CoA <=> 3-Oxopalmitoyl-CoA. (S)-3-Hydroxyhexadecanoyl-CoA + NAD+ <=> 3-Oxopalmitoyl-CoA + NADH + H+ (R04737, EC 1.1.1.35). Catalysed by 3-hydroxyacyl-CoA dehydrogenase / enoyl-CoA hydratase / 3-hydroxybutyryl-CoA epimerase / enoyl-CoA isomerase: fadB; 3-hydroxyacyl-CoA dehydrogenase: AV641_11865.
(4) 3-Oxopalmitoyl-CoA <=> Tetradecanoyl-CoA + Acetyl-CoA. Tetradecanoyl-CoA + Acetyl-CoA <=> CoA + 3-Oxopalmitoyl-CoA (R03991, EC 2.3.1.16). Catalysed by acetyl-CoA acyltransferase: fadA (AV641_07035).
(5) Tetradecanoyl-CoA => trans-Tetradec-2-enoyl-CoA. Tetradecanoyl-CoA + FAD <=> trans-Tetradec-2-enoyl-CoA + FADH2 (R03990, EC 1.3.8.7, 1.3.99.-). Catalysed by acyl-CoA dehydrogenase: AV641_16155; acyl-CoA dehydrogenase: fadE.
(6) trans-Tetradec-2-enoyl-CoA <=> (S)-3-Hydroxytetradecanoyl-CoA. (S)-3-Hydroxytetradecanoyl-CoA <=> trans-Tetradec-2-enoyl-CoA + H2O (R04740, EC 4.2.1.17). Catalysed by enoyl-CoA hydratase: AV641_09700, AV641_10595, AV641_14295; 3-hydroxyacyl-CoA dehydrogenase / enoyl-CoA hydratase / 3-hydroxybutyryl-CoA epimerase / enoyl-CoA isomerase: fadB.
(7) (S)-3-Hydroxytetradecanoyl-CoA <=> 3-Oxotetradecanoyl-CoA. (S)-3-Hydroxytetradecanoyl-CoA + NAD+ <=> 3-Oxotetradecanoyl-CoA + NADH (R04739, EC 1.1.1.35). Catalysed by 3-hydroxyacyl-CoA dehydrogenase / enoyl-CoA hydratase / 3-hydroxybutyryl-CoA epimerase / enoyl-CoA isomerase: fadB; 3-hydroxyacyl-CoA dehydrogenase: AV641_11865.
(8) 3-Oxotetradecanoyl-CoA <=> Lauroyl-CoA + Acetyl-CoA. Lauroyl-CoA + Acetyl-CoA <=> CoA + 3-Oxotetradecanoyl-CoA (R03858, EC 2.3.1.16). Catalysed by acetyl-CoA acyltransferase: fadA.
(9) Lauroyl-CoA => 2-trans-Dodecenoyl-CoA. Lauroyl-CoA + FAD <=> 2-trans-Dodecenoyl-CoA + FADH2 (R03857, EC 1.3.8.7, 1.3.99.-). Catalysed by acyl-CoA dehydrogenase: AV641_16155; acyl-CoA dehydrogenase: fadE.
(10) 2-trans-Dodecenoyl-CoA <=> (S)-3-Hydroxydodecanoyl-CoA. (S)-3-Hydroxydodecanoyl-CoA <=> 2-trans-Dodecenoyl-CoA + H2O (R04170, EC 4.2.1.17). Catalysed by enoyl-CoA hydratase: AV641_09700, AV641_10595, AV641_14295; 3-hydroxyacyl-CoA dehydrogenase / enoyl-CoA hydratase / 3-hydroxybutyryl-CoA epimerase / enoyl-CoA isomerase: fadB.
(11) (S)-3-Hydroxydodecanoyl-CoA <=> 3-Oxododecanoyl-CoA. (S)-3-Hydroxydodecanoyl-CoA + NAD+ <=> 3-Oxododecanoyl-CoA + NADH + H+ (R04741, EC 1.1.1.35). Catalysed by 3-hydroxyacyl-CoA dehydrogenase / enoyl-CoA hydratase / 3-hydroxybutyryl-CoA epimerase / enoyl-CoA isomerase: fadB; 3-hydroxyacyl-CoA dehydrogenase: AV641_11865.
(12) 3-Oxododecanoyl-CoA <=> Decanoyl-CoA + Acetyl-CoA. Decanoyl-CoA + Acetyl-CoA <=> CoA + 3-Oxododecanoyl-CoA (R04742, EC 2.3.1.16). Catalysed by acetyl-CoA acyltransferase: fadA.
(13) Decanoyl-CoA => trans-Dec-2-enoyl-CoA. Decanoyl-CoA + FAD <=> trans-Dec-2-enoyl-CoA + FADH2 (R04754, EC 1.3.8.7, 1.3.99.-). Catalysed by acyl-CoA dehydrogenase: AV641_16155; acyl-CoA dehydrogenase: fadE.
(14) trans-Dec-2-enoyl-CoA <=> (S)-Hydroxydecanoyl-CoA. (S)-Hydroxydecanoyl-CoA <=> trans-Dec-2-enoyl-CoA + H2O (R04744, EC 4.2.1.17). Catalysed by enoyl-CoA hydratase: AV641_09700, AV641_10595, AV641_14295; 3-hydroxyacyl-CoA dehydrogenase / enoyl-CoA hydratase / 3-hydroxybutyryl-CoA epimerase / enoyl-CoA isomerase: fadB.
(15) (S)-Hydroxydecanoyl-CoA <=> 3-Oxodecanoyl-CoA. (S)-Hydroxydecanoyl-CoA + NAD+ <=> 3-Oxodecanoyl-CoA + NADH + H+ (R04743, EC 1.1.1.35). Catalysed by 3-hydroxyacyl-CoA dehydrogenase: AV641_11865.
(16) 3-Oxodecanoyl-CoA <=> Octanoyl-CoA + Acetyl-CoA. Octanoyl-CoA + Acetyl-CoA <=> CoA + 3-Oxodecanoyl-CoA (R03778, EC 2.3.1.16). Catalysed by acetyl-CoA acyltransferase: fadA.
(17) Octanoyl-CoA => trans-Oct-2-enoyl-CoA. Octanoyl-CoA + FAD <=> trans-Oct-2-enoyl-CoA + FADH2 (R03777, EC 1.3.8.7, 1.3.99.-). Catalysed by acyl-CoA dehydrogenase: AV641_16155; acyl-CoA dehydrogenase: fadE.
(18) trans-Oct-2-enoyl-CoA <=> (S)-3-Hydroxyoctanoyl-CoA. (S)-3-Hydroxyoctanoyl-CoA <=> trans-Oct-2-enoyl-CoA + H2O (R04746, EC 4.2.1.17). Catalysed by enoyl-CoA hydratase: AV641_09700, AV641_10595, AV641_14295; 3-hydroxyacyl-CoA dehydrogenase / enoyl-CoA hydratase / 3-hydroxybutyryl-CoA epimerase / enoyl-CoA isomerase: fadB.
(19) (S)-3-Hydroxyoctanoyl-CoA <=> 3-Oxooctanoyl-CoA. (S)-3-Hydroxyoctanoyl-CoA + NAD+ <=> 3-Oxooctanoyl-CoA + NADH + H+ (R04745, EC 1.1.1.35). Catalysed by 3-hydroxyacyl-CoA dehydrogenase / enoyl-CoA hydratase / 3-hydroxybutyryl-CoA epimerase / enoyl-CoA isomerase: fadB; 3-hydroxyacyl-CoA dehydrogenase: AV641_11865.
(20) 3-Oxooctanoyl-CoA <=> Hexanoyl-CoA + Acetyl-CoA. Hexanoyl-CoA + Acetyl-CoA <=> CoA + 3-Oxooctanoyl-CoA (R04747, EC 2.3.1.16). Catalysed by acetyl-CoA acyltransferase: fadA.
(21) Hexanoyl-CoA => trans-Hex-2-enoyl-CoA. Hexanoyl-CoA + FAD <=> trans-Hex-2-enoyl-CoA + FADH2 (R04751, EC 1.3.8.1, 1.3.8.7, 1.3.99.-). Catalysed by butyryl-CoA dehydrogenase: AV641_09695; acyl-CoA dehydrogenase: AV641_16155; acyl-CoA dehydrogenase: fadE.
(22) trans-Hex-2-enoyl-CoA <=> (S)-Hydroxyhexanoyl-CoA. (S)-Hydroxyhexanoyl-CoA <=> trans-Hex-2-enoyl-CoA + H2O (R04749, EC 4.2.1.17). Catalysed by enoyl-CoA hydratase: AV641_09700, AV641_10595, AV641_14295; 3-hydroxyacyl-CoA dehydrogenase / enoyl-CoA hydratase / 3-hydroxybutyryl-CoA epimerase / enoyl-CoA isomerase: fadB.
(23) (S)-Hydroxyhexanoyl-CoA <=> 3-Oxohexanoyl-CoA. (S)-Hydroxyhexanoyl-CoA + NAD+ <=> 3-Oxohexanoyl-CoA + NADH + H+ (R04748, EC 1.1.1.35). Catalysed by 3-hydroxyacyl-CoA dehydrogenase / enoyl-CoA hydratase / 3-hydroxybutyryl-CoA epimerase / enoyl-CoA isomerase: fadB; 3-hydroxyacyl-CoA dehydrogenase: AV641_11865.
(24) 3-Oxohexanoyl-CoA <=> Butanoyl-CoA + Acetyl-CoA. Acetyl-CoA + Butanoyl-CoA <=> CoA + 3-Oxohexanoyl-CoA (R01177, EC 2.3.1.16, 2.3.1.9). Catalysed by acetyl-CoA C-acetyltransferase: AV641_09550, AV641_09570, AV641_09690, AV641_10375, AV641_11670, AV641_13560, AV641_19500, AV641_20155; acetyl-CoA acyltransferase: fadA.
(25) Butanoyl-CoA => Crotonoyl-CoA. Butanoyl-CoA + FAD <=> FADH2 + Crotonoyl-CoA (R01175, EC 1.3.8.1, 1.3.8.7, 1.3.99.-). Catalysed by butyryl-CoA dehydrogenase: AV641_09695; acyl-CoA dehydrogenase: AV641_16155; acyl-CoA dehydrogenase: fadE.
(26) Crotonoyl-CoA <=> (S)-3-Hydroxybutanoyl-CoA. (S)-3-Hydroxybutanoyl-CoA <=> Crotonoyl-CoA + H2O (R03026, EC 4.2.1.17). Catalysed by enoyl-CoA hydratase: AV641_09700, AV641_10595, AV641_14295; 3-hydroxyacyl-CoA dehydrogenase / enoyl-CoA hydratase / 3-hydroxybutyryl-CoA epimerase / enoyl-CoA isomerase: fadB.
(27) (S)-3-Hydroxybutanoyl-CoA <=> Acetoacetyl-CoA. (S)-3-Hydroxybutanoyl-CoA + NAD+ <=> Acetoacetyl-CoA + NADH + H+ (R01975, EC 1.1.1.35). Catalysed by 3-hydroxyacyl-CoA dehydrogenase / enoyl-CoA hydratase / 3-hydroxybutyryl-CoA epimerase / enoyl-CoA isomerase: fadB; 3-hydroxyacyl-CoA dehydrogenase: AV641_11865.
(28) Acetoacetyl-CoA <=> Acetyl-CoA. 2 Acetyl-CoA <=> CoA + Acetoacetyl-CoA (R00238, EC 2.3.1.16, 2.3.1.9). Catalysed by acetyl-CoA C-acetyltransferase: AV641_09550, AV641_09570, AV641_09690, AV641_10375, AV641_11670, AV641_13560, AV641_19500, AV641_20155; acetyl-CoA acyltransferase: fadA.

[Further reactions]
- Hexadecanoic acid <=> Palmitoyl-CoA. ATP + Hexadecanoic acid + CoA <=> AMP + Palmitoyl-CoA + Diphosphate (R01280, EC 6.2.1.3). Catalysed by long-chain-fatty-acid---CoA ligase: AV641_17395, AV641_17400.
- (S)-3-Hydroxybutanoyl-CoA <=> (R)-3-Hydroxybutanoyl-CoA (R03276, EC 5.1.2.3). Catalysed by 3-hydroxyacyl-CoA dehydrogenase / enoyl-CoA hydratase / 3-hydroxybutyryl-CoA epimerase / enoyl-CoA isomerase: fadB.
- Glutaryl-CoA => Crotonoyl-CoA. Glutaryl-CoA + FAD <=> FADH2 + Crotonoyl-CoA + CO2 (R02487, EC 1.3.8.6). Catalysed by glutaryl-CoA dehydrogenase: AV641_22370.
- cis,cis-3,6-Dodecadienoyl-CoA <=> trans,cis-Lauro-2,6-dienoyl-CoA (R04756, EC 5.3.3.8). Catalysed by 3-hydroxyacyl-CoA dehydrogenase / enoyl-CoA hydratase / 3-hydroxybutyryl-CoA epimerase / enoyl-CoA isomerase: fadB.
- Primary alcohol <=> Aldehyde. Primary alcohol + NAD+ <=> Aldehyde + NADH + H+ (R00623, EC 1.1.1.1). Catalysed by S-(hydroxymethyl)glutathione dehydrogenase / alcohol dehydrogenase: AV641_17825; alcohol dehydrogenase: AV641_16785.
- Aldehyde <=> Fatty acid. Aldehyde + NAD+ + H2O <=> Fatty acid + NADH + H+ (R00631, EC 1.2.1.3). Catalysed by aldehyde dehydrogenase (NAD+): AV641_11060.
- Oxidized rubredoxin => Reduced rubredoxin. 2 Reduced rubredoxin + NAD+ + H+ <=> 2 Oxidized rubredoxin + NADH (R02000, EC 1.18.1.1, 1.18.1.3). Catalysed by 3-phenylpropionate/trans-cinnamate dioxygenase ferredoxin reductase component: AV641_10000; rubredoxin---NAD+ reductase: AV641_00595.

Name of this pathway: Fatty acid degradation - Pseudomonas fragi
KEGG pathway pfz00071
Class: Metabolism > Lipid metabolism

[Modules complete in this genome]
- beta-Oxidation, acyl-CoA synthesis (M00086)
- beta-Oxidation (M00087)
